Coenzyme metabolism > tetrahydrofolate metabolism > pterin biosynthesis > dihydroneopterin aldolase
Solanum tuberosum, MapMan bin assignment (PLAZA 5.0)

Identifier: 7.5.2.3
Parent bin: Coenzyme metabolism > tetrahydrofolate metabolism > pterin biosynthesis

Genes assigned to this bin (2):
- LOC102604418 (dihydroneopterin aldolase 1-like)
- PGSC0003DMG400007623
